MapMan bin: RNA biosynthesis > RNA polymerase II-dependent transcription > transcription co-activation > MEDIATOR complex > regulatory kinase module > component CDK8
Species: Lupinus albus
Database: MapMan bin assignment (PLAZA 5.0)
Identifier: 15.3.4.4.4.3
Parent bin: RNA biosynthesis > RNA polymerase II-dependent transcription > transcription co-activation > MEDIATOR complex > regulatory kinase module

Genes assigned to this bin (2):
- Lalb_Chr11g0068711
- Lalb_Chr08g0238011
